Escherichia coli O157:H7 DEC4E

Carbohydrate-active enzymes of this genome, by CAZy family (locus or protein name [GenBank protein]).
Taxonomy ID: 83334
Lineage: cellular organisms; Bacteria; Pseudomonadati; Pseudomonadota; Gammaproteobacteria; Enterobacterales; Enterobacteriaceae; Escherichia; Escherichia coli
Glycoside Hydrolases (GH) in 54 proteins; GlycosylTransferases (GT) in 45 proteins; Carbohydrate Esterases (CE) in 5 proteins; Carbohydrate-Binding Modules (CBM) in 8 proteins

GH1 (2): E3154_05740 [QKB41988.1]; E3154_04685 [QKB41800.1]
GH2 (2): E3154_03765 (EbgA) [QKB41644.1]; E3154_21440 [QKB44765.1]
GH3 (2): E3154_08650 (BglX) [QKB42518.1]; E3154_16365 (NagZ) [QKB43858.1]
GH4 (3): E3154_24825 (MelA) [QKB45361.1]; E3154_00320 [QKB41000.1]; E3154_11865 [QKB43078.1]
GH8 (1): E3154_01420 (BcsZ) [QKB41205.1]
GH13 (5): E3154_10695 (AmyA) [QKB42864.1]; E3154_14235 (fragment) [QKB43498.1]; E3154_24195 (TreC) [QKB45248.1]; E3154_14240 (fragment) [QKB43499.1]; E3154_01180 (MalS) [QKB41160.1]
GH23 (4): E3154_04340 (MltC) [QKB45758.1]; E3154_23510 (SltY) [QKB45129.1]; E3154_06555 (MltF) [QKB42126.1]; E3154_15350 (EmtA) [QKB43679.1]
GH23+CBM50+CBM50 (1): E3154_22395 (MltD) [QKB44926.1]
GH24 (9): E3154_06175 (fragment) [QKB42061.1]; E3154_08900 [QKB42562.1]; E3154_10310 [QKB42800.1]; E3154_19205 [QKB44359.1]; E3154_17810 [QKB44107.1]; E3154_12830 [QKB43248.1]; E3154_13080 [QKB43288.1]; E3154_14795 [QKB43588.1]; E3154_16130 [QKB43817.1]
GH25 (1): E3154_09230 [QKB42621.1]
GH31 (2): E3154_00755 (YicI) [QKB41079.1]; E3154_26250 (YihQ) [QKB45615.1]
GH32 (1): E3154_07510 [QKB42305.1]
GH37 (2): E3154_01480 (TreF) [QKB41216.1]; E3154_15290 (TreA) [QKB43667.1]
GH63 (1): E3154_03745 [QKB41640.1]
GH65 (1): E3154_14200 (YcjT) [QKB43492.1]
GH73 (1): E3154_16500 (FlgJ) [QKB43885.1]
GH77 (1): E3154_02195 (MalQ) [QKB41351.1]
GH102 (1): E3154_05240 (MltA) [QKB41896.1]
GH103 (1): E3154_05820 [QKB42001.1]
GH104 (2): E3154_09410 [QKB42655.1]; E3154_15670 [QKB43737.1]
GH127 (1): E3154_01150 [QKB41155.1]
GH186 (2): E3154_16660 (MdoG) [QKB45897.1]; E3154_13880 [QKB43433.1]
GHnc (4): E3154_00535 (EtgA) [QKB41039.1]; E3154_05020 [QKB41858.1]; E3154_01185 [QKB41161.1]; E3154_16420 (YceG) [QKB43869.1]
GT2 (10): E3154_09655 (WcaA) [QKB42696.1]; E3154_09750 [QKB42714.1]; E3154_09760 [QKB42716.1]; E3154_08025 (ArnC) [QKB42402.1]; E3154_16655 (MdoH) [QKB43914.1]; E3154_01825 [QKB41278.1]; E3154_01410 (BcsA) [QKB41203.1]; E3154_00950 (WaaH) [QKB41117.1]; E3154_09675 (WcaE) [QKB42700.1]; E3154_17390 (PgaC) [QKB44034.1]
GT4 (6): E3154_00910 [QKB41109.1]; E3154_09775 [QKB42719.1]; E3154_27560 [QKB46071.1]; E3154_00885 [QKB41104.1]; E3154_09730 (WcaL) [QKB42710.1]; E3154_09700 (WcaI) [QKB42704.1]
GT5 (1): E3154_02115 (GlgA) [QKB41336.1]
GT8 (2): E3154_00895 (WaaO) [QKB41106.1]; E3154_00905 [QKB41108.1]
GT9 (3): E3154_00880 (RfaQ) [QKB41103.1]; E3154_00920 (RfaC) [QKB41111.1]; E3154_00925 (RfaF) [QKB41112.1]
GT19 (1): E3154_22545 (LpxB) [QKB44950.1]
GT20 (1): E3154_11025 (OtsA) [QKB42921.1]
GT26 (1): E3154_26690 (RffM) [QKB45689.1]
GT28 (1): E3154_22990 (MurG) [QKB45035.1]
GT30 (1): E3154_00875 [QKB41102.1]
GT35 (2): E3154_02190 (MalP) [QKB41350.1]; E3154_02120 [QKB41337.1]
GT44 (2): E3154_27395 (ToxB) [QKB46051.1]; E3154_04230 (fragment) [QKB41725.1]
GT51 (4): E3154_03105 (MtgA) [QKB41520.1]; E3154_06750 (PbpC) [QKB42164.1]; E3154_22705 (MrcB) [QKB44980.1]; E3154_02295 (MrcA) [QKB41371.1]
GT56 (1): E3154_26700 (RffT) [QKB45691.1]
GT83 (1): E3154_08010 (ArnT) [QKB42399.1]
GT119 (2): E3154_20050 (MrdB) [QKB44501.1]; E3154_22995 (FtsW) [QKB45036.1]
GT120 (1): E3154_26695 (WzyE) [QKB45690.1]
GT121 (1): E3154_00915 (RfaL) [QKB41110.1]
GTnc (4): E3154_09665 (WcaC) [QKB42698.1]; E3154_20430 (NrfB) [QKB44572.1]; E3154_19095 (Nleb2) [QKB44338.1]; E3154_04245 (NleB) [QKB41727.1]
CE4+GH153 (1): E3154_17385 (PgaB) [QKB44033.1]
CE8 (1): E3154_19325 [QKB44379.1]
CE9 (2): E3154_03475 (NagA) [QKB41588.1]; E3154_19860 (NagA) [QKB44474.1]
CE11 (1): E3154_22960 (LpxC) [QKB45029.1]
CBM34+GH13 (1): E3154_21160 (MalZ) [QKB44711.1]
CBM48+GH13 (2): E3154_02100 (GlgB) [QKB41333.1]; E3154_02105 (GlgX) [QKB41334.1]
CBM50 (4): E3154_06015 (KbP) [QKB42034.1]; E3154_05620 (NlpD) [QKB41965.1]; E3154_11220 (MepM) [QKB42957.1]; E3154_04870 [QKB41834.1]